IMP biosynthesis via de novo pathway in Pandoraea eparura

Class: Purine metabolism. Proteins placed by automatic annotation (unreviewed entries).

Sub-pathway: IMP from 5-formamido-1-(5-phospho-D-ribosyl)imidazole-4-carboxamide
Step 1 of 1: IMP cyclohydrolase (EC 3.5.4.10); phosphoribosylaminoimidazolecarboxamide formyltransferase (EC 2.1.2.3). Genes: purH (PEP31012_00699, A0A5E4SB38)
  IMP + H2O = 5-formamido-1-(5-phospho-D-ribosyl)imidazole-4-carboxamide [RHEA:18445]
  (6R)-10-formyltetrahydrofolate + 5-amino-1-(5-phospho-beta-D-ribosyl)imidazole-4-carboxamide = 5-formamido-1-(5-phospho-D-ribosyl)imidazole-4-carboxamide + (6S)-5,6,7,8-tetrahydrofolate [RHEA:22192]

Sub-pathway: N(1)-(5-phospho-D-ribosyl)glycinamide from 5-phospho-alpha-D-ribose 1-diphosphate
Step 1 of 2: amidophosphoribosyltransferase (EC 2.4.2.14). Genes: purF (PEP31012_02495, A0A5E4VA89)
  5-phospho-beta-D-ribosylamine + L-glutamate + diphosphate = 5-phospho-alpha-D-ribose 1-diphosphate + L-glutamine + H2O [RHEA:14905]
Step 2 of 2: phosphoribosylamine--glycine ligase (EC 6.3.4.13). Genes: purD (PEP31012_00203, A0A5E4RIT1)
  5-phospho-beta-D-ribosylamine + glycine + ATP = N(1)-(5-phospho-beta-D-ribosyl)glycinamide + ADP + phosphate + H(+) [RHEA:17453]

Sub-pathway: N(2)-formyl-N(1)-(5-phospho-D-ribosyl)glycinamide from N(1)-(5-phospho-D-ribosyl)glycinamide (10-formyl THF route)
Step 1 of 1: phosphoribosylglycinamide formyltransferase 1 (EC 2.1.2.2). Genes: purN (PEP31012_00295, A0A5E4RPJ1)
  N(1)-(5-phospho-beta-D-ribosyl)glycinamide + (6R)-10-formyltetrahydrofolate = N(2)-formyl-N(1)-(5-phospho-beta-D-ribosyl)glycinamide + (6S)-5,6,7,8-tetrahydrofolate + H(+) [RHEA:15053]

Sub-pathway: N(2)-formyl-N(1)-(5-phospho-D-ribosyl)glycinamide from N(1)-(5-phospho-D-ribosyl)glycinamide (formate route)
Step 1 of 1: phosphoribosylglycinamide formyltransferase 2 (EC 6.3.1.21). Genes: purT (PEP31012_04288, A0A5E4Y3X4)
  N(1)-(5-phospho-beta-D-ribosyl)glycinamide + formate + ATP = N(2)-formyl-N(1)-(5-phospho-beta-D-ribosyl)glycinamide + ADP + phosphate + H(+) [RHEA:24829]

Sub-pathway: 5-amino-1-(5-phospho-D-ribosyl)imidazole from N(2)-formyl-N(1)-(5-phospho-D-ribosyl)glycinamide
Step 1 of 2: phosphoribosylformylglycinamidine synthase (EC 6.3.5.3). Genes: purL (PEP31012_01714, A0A5E4U0P6)
  N(2)-formyl-N(1)-(5-phospho-beta-D-ribosyl)glycinamide + L-glutamine + ATP + H2O = 2-formamido-N(1)-(5-O-phospho-beta-D-ribosyl)acetamidine + L-glutamate + ADP + phosphate + H(+) [RHEA:17129]
Step 2 of 2: phosphoribosylformylglycinamidine cyclo-ligase (EC 6.3.3.1). Genes: purM (PEP31012_00355, A0A5E4RSR6)
  2-formamido-N(1)-(5-O-phospho-beta-D-ribosyl)acetamidine + ATP = 5-amino-1-(5-phospho-beta-D-ribosyl)imidazole + ADP + phosphate + H(+) [RHEA:23032]

Sub-pathway: 5-amino-1-(5-phospho-D-ribosyl)imidazole-4-carboxylate from 5-amino-1-(5-phospho-D-ribosyl)imidazole (N5-CAIR route)
Step 1 of 2: 5-(carboxyamino)imidazole ribonucleotide synthase (EC 6.3.4.18). Genes: purK (PEP31012_04052, A0A5E4XPK6)
  5-amino-1-(5-phospho-beta-D-ribosyl)imidazole + hydrogencarbonate + ATP = 5-carboxyamino-1-(5-phospho-D-ribosyl)imidazole + ADP + phosphate + 2 H(+) [RHEA:19317]
Step 2 of 2: 5-(carboxyamino)imidazole ribonucleotide mutase (EC 5.4.99.18). Genes: purE (PEP31012_04051, A0A5E4XPH6)
  5-carboxyamino-1-(5-phospho-D-ribosyl)imidazole + H(+) = 5-amino-1-(5-phospho-D-ribosyl)imidazole-4-carboxylate [RHEA:13193]

Sub-pathway: 5-amino-1-(5-phospho-D-ribosyl)imidazole-4-carboxamide from 5-amino-1-(5-phospho-D-ribosyl)imidazole-4-carboxylate
Step 1 of 2: phosphoribosylaminoimidazolesuccinocarboxamide synthase (EC 6.3.2.6). Genes: purC (PEP31012_04050, A0A5E4XQH1)
  5-amino-1-(5-phospho-D-ribosyl)imidazole-4-carboxylate + L-aspartate + ATP = (2S)-2-[5-amino-1-(5-phospho-beta-D-ribosyl)imidazole-4-carboxamido]succinate + ADP + phosphate + 2 H(+) [RHEA:22628]
Step 2 of 2: adenylosuccinate lyase (EC 4.3.2.2). Genes: PEP31012_00913 (A0A5E4SUA2)
  N(6)-(1,2-dicarboxyethyl)-AMP = fumarate + AMP [RHEA:16853]
  (2S)-2-[5-amino-1-(5-phospho-beta-D-ribosyl)imidazole-4-carboxamido]succinate = 5-amino-1-(5-phospho-beta-D-ribosyl)imidazole-4-carboxamide + fumarate [RHEA:23920]

Sub-pathway: formate from 10-formyl-5,6,7,8-tetrahydrofolate
Step 1 of 1: formyltetrahydrofolate deformylase (EC 3.5.1.10). Genes: purU (PEP31012_01162, A0A5E4T4F0)
  (6R)-10-formyltetrahydrofolate + H2O = (6S)-5,6,7,8-tetrahydrofolate + formate + H(+) [RHEA:19833]
